One subsystem of Prubens (Penicillium-GEMs), a genome-scale metabolic model of Penicillium rubens: 8 reactions and 10 genes.
The model file names no subsystems; reactions are grouped by the subsystem or pathway that their identifiers have in BiGG, VMH, KEGG or MetaCyc, so a group may be only a fragment of its pathway.

1. no name ENZRXN-23346
   acetyl-CoA + 2 S-adenosyl-L-methionine + 3 malonyl-CoA → 4 CoA + 2 S-adenosyl-L-homocysteine + 3 CO2 + 3,5-dimethylorsellinate  (CCO-CYTOSOL)
   Genes: PCH_Pc22g22850

2. no name ENZRXN-23347
   3,5-dimethylorsellinate + a reduced electron acceptor + oxygen → 4,6-dihydroxy-2-(hydroxymethyl)-3,5-dimethylbenzoate + an oxidized electron acceptor + H2O  (CCO-CYTOSOL)
   Genes: PCH_Pc16g02990 or PCH_Pc20g11260 or PCH_Pc22g08950

3. no name ENZRXN-23353
   preandiloid A + an oxidized electron acceptor → a reduced electron acceptor + preandiloid B  (CCO-CYTOSOL)
   Genes: N7525_004100 [PCH_Pc22g22870]

4. no name ENZRXN-23367
   andilesin B + a reduced electron acceptor → an oxidized electron acceptor + andilesin C  (CCO-CYTOSOL)
   Genes: PCH_Pc12g08960

5. no name ENZRXN-23351
   oxygen + a reduced electron acceptor + farnesyl-5,7-dihydroxy-4,6-dimethylphthalide → epoxyfarnesyl-5,7-dihydroxy-4,6-dimethylphthalide + an oxidized electron acceptor + H2O  (CCO-CYTOSOL)
   Genes: PCH_Pc22g22890

6. no name ENZRXN-23352
   epoxyfarnesyl-5,7-dihydroxy-4,6-dimethylphthalide → preandiloid A  (CCO-CYTOSOL)
   Genes: PCH_Pc16g00320 or PCH_Pc22g22900

7. no name ENZRXN-23348
   H+ + 4,6-dihydroxy-2-(hydroxymethyl)-3,5-dimethylbenzoate → H2O + 5,7-dihydroxy-4,6-dimethylphthalide  (CCO-CYTOSOL)
   Genes: PCH_Pc16g02990 or PCH_Pc20g11260 or PCH_Pc22g08950

8. no name ENZRXN-23350
   5,7-dihydroxy-4,6-dimethylphthalide + (2E,6E)-farnesyl diphosphate → diphosphate + farnesyl-5,7-dihydroxy-4,6-dimethylphthalide  (CCO-CYTOSOL)
   Genes: PCH_Pc22g22880

Genes: PCH_Pc12g08960, PCH_Pc16g00320, PCH_Pc22g22900, PCH_Pc22g22880, PCH_Pc22g22850, PCH_Pc16g02990, PCH_Pc20g11260, PCH_Pc22g08950, N7525_004100, PCH_Pc22g22890

Subsystem: anditomin biosynthesis